One subsystem of Gut microbiome atlas model msp_0142, a genome-scale metabolic model of Blautia sp. CAG:52 & SG-772 & sp. 2789STDY5834917 (metagenomic species pangenome msp_0142): 18 reactions.
The model file names no subsystems; reactions are grouped by the subsystem or pathway that their identifiers have in BiGG, VMH, KEGG or MetaCyc, so a group may be only a fragment of its pathway.

1. L-Tyrosine:tRNA(Tyr) ligase (AMP-forming), EC 6.1.1.1
   ATP + H+ + L-Tyrosine + tRNA(Tyr) -> PPi + AMP + L-Tyrosyl-tRNA(Tyr)  (cytosol)

2. L-Alanine:tRNA(Ala) ligase (AMP-forming), EC 6.1.1.7
   ATP + L-Alanine + H+ + tRNA(Ala) -> PPi + AMP + L-Alanyl-tRNA  (cytosol)

3. L-Arginine:tRNA(Arg) ligase (AMP-forming), EC 6.1.1.19
   ATP + L-Arginine + H+ + tRNA(Arg) -> PPi + AMP + L-Arginyl-tRNA  (cytosol)

4. L-Asparagine:tRNA(Asn) ligase (AMP-forming), EC 6.1.1.22
   ATP + H+ + L-Asparagine + tRNA(Asn) -> PPi + AMP + Asn-tRNA(Asn)  (cytosol)

5. L-Cysteine:tRNA(Cys) ligase (AMP-forming), EC 6.1.1.16
   ATP + H+ + L-Cysteine + tRNA(Cys) -> PPi + AMP + L-Cysteinyl-tRNA(Cys)  (cytosol)

6. L-Glutamine:tRNA(Gln) ligase (AMP-forming), EC 6.1.1.18
   ATP + L-Glutamine + H+ + tRNA(Gln) -> PPi + AMP + Gln-tRNA(Gln)  (cytosol)

7. Glycine:tRNA(Gly) ligase (AMP-forming), EC 6.1.1.14
   ATP + Glycine + H+ + tRNA(Gly) -> PPi + AMP + Glycyl-tRNA(Gly)  (cytosol)

8. L-Histidine:tRNA(His) ligase (AMP-forming), EC 6.1.1.21
   ATP + H+ + L-Histidine + tRNA(His) -> PPi + AMP + L-Histidyl-tRNA(His)  (cytosol)

9. L-Isoleucine:tRNA(Ile) ligase (AMP-forming), EC 6.1.1.5
   ATP + H+ + L-Isoleucine + tRNA(Ile) -> PPi + AMP + L-Isoleucyl-tRNA(Ile)  (cytosol)

10. L-Leucine:tRNA(Leu) ligase (AMP-forming), EC 6.1.1.4
   ATP + H+ + L-Leucine + tRNA(Leu) -> PPi + AMP + L-Leucyl-tRNA  (cytosol)

11. L-Methionine:tRNAMet ligase (AMP-forming), EC 6.1.1.10
   ATP + L-Methionine + H+ + tRNA(Met) -> PPi + AMP + L-Methionyl-tRNA  (cytosol)

12. L-Phenylalanine:tRNA(Ala) ligase (AMP-forming), EC 6.1.1.20
   ATP + L-Phenylalanine + H+ + tRNA(Phe) -> PPi + AMP + L-Phenylalanyl-tRNA(Phe)  (cytosol)

13. L-Proline:tRNA(Pro) ligase (AMP-forming), EC 6.1.1.15
   ATP + H+ + L-Proline + tRNA(Pro) -> PPi + AMP + L-Prolyl-tRNA(Pro)  (cytosol)

14. L-Serine:tRNA(Ser) ligase (AMP-forming), EC 6.1.1.11
   ATP + L-Serine + tRNA(Ser) -> PPi + AMP + L-Seryl-tRNA(Ser)  (cytosol)

15. L-Threonine:tRNA(Thr) ligase (AMP-forming), EC 6.1.1.3
   ATP + L-Threonine + tRNA(Thr) -> PPi + AMP + L-Threonyl-tRNA(Thr)  (cytosol)

16. L-Tryptophan -tRNA(Trp) ligase (AMP-forming), EC 6.1.1.2
   ATP + L-Tryptophan + H+ + tRNA(Trp) -> PPi + AMP + L-Tryptophanyl-tRNA(Trp)  (cytosol)

17. L-Valine:tRNAVal ligase (AMP-forming), EC 6.1.1.9
   ATP + H+ + L-Valine + tRNA(Val) -> PPi + AMP + L-Valyl-tRNA(Val)  (cytosol)

18. L-Aspartate:tRNA(Asp) ligase (AMP-forming), EC 6.1.1.12, 6.1.1.23
   ATP + L-Aspartate + H+ + tRNA(Asp) -> PPi + AMP + L-Aspartyl-tRNA(Asp)  (cytosol)

Subsystem: Aminoacyl-tRNA biosynthesis